One subsystem of AGORA2 Lactobacillus sanfranciscensis TMW 1 1304, a genome-scale metabolic model of Lactobacillus sanfranciscensis TMW 1 1304, version 2.01: 11 reactions and 3 genes.
Reactions are grouped by the subsystem they have in other AGORA2 strains.

1. Maltodextrin glucosidase (dextrin), EC 3.2.1.20
   Dextrin + 5 H2O → 6 D-glucose  (cytoplasm)
   Genes: LSA_RS00880

2. Maltose phosphorylase, EC 2.4.1.8
   Maltose + phosphate ⇌ beta D-Glucose 1-phosphate + D-glucose  (cytoplasm)
   Genes: LSA_RS00755 and LSA_RS00755

3. alpha,alpha-Trehalose:orthophosphate beta-D-glucosyltransferase, EC 2.4.1.64
   phosphate + Trehalose ⇌ beta D-Glucose 1-phosphate + D-glucose  (cytoplasm)
   Genes: LSA_RS00755 and LSA_RS00755

4. Isomaltose 6-alpha-D-glucanohydrolase, EC 3.2.1.10
   H2O + Isomaltose, Brachiose → 2 D-glucose  (cytoplasm)
   Genes: LSA_RS00880

5. Maltodextrin glucosidase (maltoheptaose), EC 3.2.1.1
   H2O + maltoheptaose → D-glucose + Maltohexaose  (cytoplasm)
   Genes: LSA_RS00880

6. Maltodextrin glucosidase (maltohexaose), EC 3.2.1.1
   H2O + Maltohexaose → D-glucose + maltopentaose  (cytoplasm)
   Genes: LSA_RS00880

7. Maltodextrin glucosidase (maltopentaose), EC 3.2.1.1
   H2O + maltopentaose → D-glucose + Maltotetraose  (cytoplasm)
   Genes: LSA_RS00880

8. Maltodextrin glucosidase (maltotetraose), EC 3.2.1.1
   H2O + Maltotetraose → D-glucose + maltotriose  (cytoplasm)
   Genes: LSA_RS00880

9. Maltodextrin Glucosidase (Maltotriose), EC 3.2.1.20
   H2O + maltotriose → D-glucose + Maltose  (cytoplasm)
   Genes: LSA_RS00880

10. Alpha-Glucosidase, EC 3.2.1.20
   H2O + Maltose → 2 D-glucose  (cytoplasm)
   Genes: LSA_RS00880

11. maltose O-acetyltransferase, EC 2.3.1.79
   Acetyl-CoA + Maltose ⇌ Acetyl-maltose + CoA  (cytoplasm)
   Genes: LSA_RS05965

Genes: LSA_RS00880, LSA_RS05965, LSA_RS00755

Subsystem: Starch and sucrose metabolism